One subsystem of EMBL GEMs Acetobacter nitrogenifigens DSM 23921 LMG 23498, a genome-scale metabolic model of Acetobacter nitrogenifigens DSM 23921 LMG 23498: 3 reactions and 2 genes.
The model file names no subsystems; reactions are grouped by the subsystem or pathway that their identifiers have in BiGG, VMH, KEGG or MetaCyc, so a group may be only a fragment of its pathway.

reaction | equation | compartment | EC | gene rule | PMID
ACP1 FMN | FMN + H2O → Phosphate + Riboflavin | cytosol | 3.1.3.2 | WP_026398525.1 | -
GTP cyclohydrolase II | GTP + 3 H2O → Formate + 2 H+ + Diphosphate + 2 5 Diamino 6 hydroxy 4 5 phosphoribosylamino pyrimidine | cytosol | - | WP_026396910.1 | -
Diaminohydroxyphosphoribosylaminopyrimidine deaminase | H+ + H2O + 2 5 Diamino 6 hydroxy 4 5 phosphoribosylamino pyrimidine → 5-Amino-6-(5'-phosphoribosylamino)uracil + Ammonium | cytosol | - | - | -

Genes: WP_026398525.1, WP_026396910.1

Subsystem: Riboflavin metabolism